# KEGG_TRANSLATION_INITIATION_FACTOR_1

Organism: Populus trichocarpa
Source: PlantGSEA

translation initiation factor 1

Genes (4):
Potri.001G418600 Potri.007G122600 Potri.011G134700 Potri.007G122700
